MapMan bin: Nutrient uptake > nitrogen assimilation > ammonium assimilation > glutamate synthase activities > Fd-dependent glutamate synthase (Fd-GOGAT)
Species: Davidia involucrata
Database: MapMan bin assignment (PLAZA 5.0)
Identifier: 25.1.4.2.1
Parent bin: Nutrient uptake > nitrogen assimilation > ammonium assimilation > glutamate synthase activities

Genes assigned to this bin (1):
- Dinv09721
